Fatty acids biosynthesis in Sulfuricaulis limicola HA5

Genome GCF_002355735.1 (Gammaproteobacteria); 15 of 15 orthologous groups present.

- AccA, Acetyl-CoA carboxylase alpha subunit (COG0825; EC 6.4.1.2): SCL_RS07625 (WP_096360662.1, 319 aa)
  hydrogencarbonate + acetyl-CoA + ATP = malonyl-CoA + ADP + phosphate + H(+)
- AccB, Biotin carboxyl carrier protein (COG0511): SCL_RS06720 (WP_096360505.1, 613 aa), SCL_RS13380 (WP_096361678.1, 154 aa)
- AccC, Biotin carboxylase (COG0439; EC 6.3.4.14): SCL_RS08795 (WP_172425994.1, 412 aa), SCL_RS13385 (WP_096361679.1, 446 aa)
  N(6)-biotinyl-L-lysyl-[protein] + hydrogencarbonate + ATP = N(6)-carboxybiotinyl-L-lysyl-[protein] + ADP + phosphate + H(+)
- AccD, Acetyl-CoA carboxylase beta subunit (COG0777; EC 6.4.1.2): SCL_RS02850 (WP_096359817.1, 305 aa)
  hydrogencarbonate + acetyl-CoA + ATP = malonyl-CoA + ADP + phosphate + H(+)
- FabD, Malonyl CoA-acyl carrier protein transacylase (COG0331; EC 2.3.1.39): SCL_RS06750 (WP_096360510.1, 313 aa)
  holo-[ACP] + malonyl-CoA = malonyl-[ACP] + CoA
- FabH, 3-oxoacyl-[acyl-carrier-protein] synthase III (COG0332; EC 2.3.1.41;EC 2.3.1.180): SCL_RS06745 (WP_096360509.1, 325 aa)
  a fatty acyl-[ACP] + malonyl-[ACP] + H(+) = a 3-oxoacyl-[ACP] + holo-[ACP] + CO2; malonyl-[ACP] + acetyl-CoA + H(+) = 3-oxobutanoyl-[ACP] + CO2 + CoA
- FabG, 3-oxoacyl-[acyl-carrier-protein] reductase (COG1028; EC 1.1.1.100): SCL_RS00365 (WP_096359082.1, 657 aa), SCL_RS00835 (WP_096359170.1, 250 aa), SCL_RS01440 (WP_096359300.1, 238 aa), SCL_RS05740 (WP_096360331.1, 249 aa), SCL_RS05970 (WP_096360366.1, 255 aa), SCL_RS06755 (WP_096360511.1, 247 aa)
  a (3R)-hydroxyacyl-[ACP] + NADP(+) = a 3-oxoacyl-[ACP] + NADPH + H(+)
- FabA, 3-hydroxymyristoyl/3-hydroxydecanoyl-[acyl carrier protein] dehydratase (COG0764; EC 4.2.1.59): SCL_RS08005 (WP_231969859.1, 144 aa)
  a (3R)-hydroxyacyl-[ACP] = a (2E)-enoyl-[ACP] + H2O
- FabI, Enoyl-[acyl-carrier-protein] reductase (COG0623; EC 1.3.1.9): SCL_RS09195 (WP_096360945.1, 266 aa)
  a 2,3-saturated acyl-[ACP] + NAD(+) = a (2E)-enoyl-[ACP] + NADH + H(+)
- FabB, 3-oxoacyl-[acyl-carrier-protein] synthase (COG0304; EC 2.3.1.41): SCL_RS06765 (WP_172425952.1, 414 aa), SCL_RS07255 (WP_096360596.1, 454 aa)
  a fatty acyl-[ACP] + malonyl-[ACP] + H(+) = a 3-oxoacyl-[ACP] + holo-[ACP] + CO2
- PaaJ, Acetyl-CoA acetyltransferase (COG0183; EC 2.3.1.9): SCL_RS13600 (WP_096361719.1, 430 aa)
  2 acetyl-CoA = acetoacetyl-CoA + CoA
- FadB, 3-hydroxyacyl-CoA dehydrogenase (COG1250; EC 1.1.1.35): SCL_RS13595 (WP_197702648.1, 676 aa)
  a (3S)-3-hydroxyacyl-CoA + NAD(+) = a 3-oxoacyl-CoA + NADH + H(+)
- CaiD, Enoyl-CoA hydratase/carnithine racemase (COG1024; EC 4.2.1.17;EC 4.2.1.149): SCL_RS07250 (WP_197702555.1, 313 aa), SCL_RS07435 (WP_096360626.1, 571 aa), SCL_RS13595 (WP_197702648.1, 676 aa)
  (1) a 4-saturated-(3S)-3-hydroxyacyl-CoA = a (3E)-enoyl-CoA + H2O. (2) a (3S)-3-hydroxyacyl-CoA = a (2E)-enoyl-CoA + H2O; (R)-carnitinyl-CoA = crotonobetainyl-CoA + H2O
- CaiA, Acyl-CoA dehydrogenase (COG1960; EC 1.3.99.-): SCL_RS13605 (WP_197702649.1, 806 aa)
- AcpP, Acyl carrier protein (COG0236): SCL_RS06760 (WP_096360512.1, 78 aa), SCL_RS07260 (WP_096360597.1, 84 aa)
